LPS O-antigen biosynthesis in Mixta theicola

Class: Bacterial outer membrane biogenesis. Proteins placed by automatic annotation (unreviewed entries).

Member: dTDP-4-dehydrorhamnose reductase (EC 1.1.1.133). Genes: rfbD (COO59_18460, A0A2K1Q5B8)
  dTDP-beta-L-rhamnose + NADP(+) = dTDP-4-dehydro-beta-L-rhamnose + NADPH + H(+) [RHEA:21796]
Member: UDP-N-acetylglucosamine--undecaprenyl-phosphate N-acetylglucosaminephosphotransferase (EC 2.7.8.33). Genes: wecA (COO59_16590, A0A2K1Q673), wecA (COO59_08310, A0A2K1QAC2)
  di-trans,octa-cis-undecaprenyl phosphate + UDP-N-acetyl-alpha-D-glucosamine = N-acetyl-alpha-D-glucosaminyl-di-trans,octa-cis-undecaprenyl diphosphate + UMP [RHEA:28090]
